Organism: Fusarium poae. Proteins placed by automatic annotation (unreviewed entries).

Sub-pathway: acetoacetyl-CoA from succinyl-CoA
Step 1 of 1: 3-oxoacid CoA-transferase (EC 2.8.3.5). Genes: FPOA_06991 (A0A1B8AK16), FPOA_08479 (A0A1B8ANK3), FPOA_02171 (A0A1B8B679)
  a 3-oxo acid + succinyl-CoA = a 3-oxoacyl-CoA + succinate [RHEA:24564]

Pathway: succinyl-CoA degradation (ketone metabolism) in Fusarium poae.
